Organism: Streptomyces carminius. Proteins placed by automatic annotation (unreviewed entries).

Member: N-acylneuraminate cytidylyltransferase (EC 2.7.7.43). Genes: CUT44_17150 (A0A2M8LXX3)
  an N-acylneuraminate + CTP = a CMP-N-acyl-beta-neuraminate + diphosphate [RHEA:11344]

Pathway: N-acetylneuraminate metabolism (amino-sugar metabolism) in Streptomyces carminius.
